MapMan bin: Solute transport > carrier-mediated transport > MFS superfamily > ATP:ADP antiporter (NTT)
Species: Capsicum annuum
Database: MapMan bin assignment (PLAZA 5.0)
Identifier: 24.2.2.14
Parent bin: Solute transport > carrier-mediated transport > MFS superfamily

Genes assigned to this bin (2):
- CAN.G438.93
- CAN.G47.6
